# FucTD
Organism: Drosophila melanogaster
Protein name: Inactive alpha(1,3)-fucosyltransferase D

Ligands in cell-cell communication lists:
- BthD (Selenoprotein BthD): listed by FlyPhoneDB2; other; low rank; prediction
- EbpIII (Ejaculatory bulb-specific protein 3): listed by FlyPhoneDB2; other; low rank; prediction